EMBL GEMs Pseudomonas zeshuii KACC 15471: PHAs Metabolism
Organism: Pseudomonas zeshuii KACC 15471
10 reactions and 1 gene.
The model file names no subsystems; reactions are grouped by the subsystem or pathway that their identifiers have in BiGG, VMH, KEGG or MetaCyc, so a group may be only a fragment of its pathway.

reaction | equation | compartment | EC | gene rule | PMID
3 Hydroxyacyl ACPCoA Transacylase | (R)-3-Hydroxydecanoyl-[acyl-carrier protein] + CoA ⇌ Acyl carrier protein + (R)-Hydroxydecanoyl-CoA | cytosol | - | - | -
3 Hydroxyacyl ACPCoA Transacylase | (R)-3-Hydroxydodecanoyl-[acyl-carrier protein] + CoA ⇌ Acyl carrier protein + (R)-3-Hydroxydodecanoyl-CoA | cytosol | - | - | -
3 Hydroxyacyl ACPCoA Transacylase | (R)-3-Hydroxytetradecanoyl-[acyl-carrier protein] + CoA ⇌ Acyl carrier protein + (R)-3-hydroxytetradecanoyl-coa | cytosol | - | - | -
3 Hydroxyacyl ACPCoA Transacylase | (R)-3-Hydroxyhexanoyl-[acyl-carrier protein] + CoA ⇌ Acyl carrier protein + (R)-Hydroxyhexanoyl-CoA | cytosol | - | - | -
3 Hydroxyacyl ACPCoA Transacylase | (R)-3-Hydroxyoctanoyl-[acyl-carrier protein] + CoA ⇌ Acyl carrier protein + (R)-Hydroxyoctanoyl-CoA | cytosol | - | - | -
3R  3 Hydroxyacyl CoANADP oxidoreductase | 3-Oxooctanoyl-CoA + H+ + NADPH ⇌ NADP+ + (R)-Hydroxyoctanoyl-CoA | cytosol | 1.1.1.36 | WP_010797732.1 | -
3R  3 Hydroxyacyl CoANADP oxidoreductase | 3-Oxohexanoyl-CoA + H+ + NADPH ⇌ NADP+ + (R)-Hydroxyhexanoyl-CoA | cytosol | 1.1.1.36 | WP_010797732.1 | -
3R  3 Hydroxyacyl CoANADP oxidoreductase | 3-Oxotetradecanoyl-CoA + H+ + NADPH ⇌ NADP+ + (R)-3-hydroxytetradecanoyl-coa | cytosol | 1.1.1.36 | WP_010797732.1 | -
R  Hydroxyacyl CoANADP oxidoreductase | 3-Oxododecanoyl-CoA + H+ + NADPH ⇌ NADP+ + (R)-3-Hydroxydodecanoyl-CoA | cytosol | - | WP_010797732.1 | -
3R  3 Hydroxyacyl CoANADP oxidoreductase | 3-Oxodecanoyl-CoA + H+ + NADPH ⇌ NADP+ + (R)-Hydroxydecanoyl-CoA | cytosol | 1.1.1.36 | WP_010797732.1 | -